Peroxisome - Methylocystis bryophila
KEGG pathway mbry04146
Organism: Methylocystis bryophila (Prokaryotes > Bacteria > Alphaproteobacteria > Methylocystis)
Genes are placed on KEGG's reference pathway by orthology. The organism may not use every step.
Class: Cellular Processes > Transport and catabolism

Genes:
B1812_03800: long-chain-fatty-acid--CoA ligase [K01897; EC 6.2.1.3]
B1812_14705: long-chain fatty acid--CoA ligase [K01897; EC 6.2.1.3]
B1812_17505: serine--glyoxylate aminotransferase [K00830; EC 2.6.1.44, 2.6.1.45, 2.6.1.51]
B1812_14835: isocitrate dehydrogenase [K00031; EC 1.1.1.42]
B1812_16400: hydroxymethylglutaryl-CoA lyase [K01640; EC 4.1.3.4]
B1812_15390: superoxide dismutase [K04564; EC 1.15.1.1]
